Carnitine biosynthesis in Podargus strigoides

Class: Amine and polyamine biosynthesis. Proteins placed by automatic annotation (unreviewed entries).

Member: trimethyllysine dioxygenase (EC 1.14.11.8). Genes: Tmlhe (PODSTR_R13934, A0A7L4H2B9)
  N(6),N(6),N(6)-trimethyl-L-lysine + 2-oxoglutarate + O2 = (3S)-3-hydroxy-N(6),N(6),N(6)-trimethyl-L-lysine + succinate + CO2 [RHEA:14181]
